Target: Glrx3
Organism: Rattus norvegicus (translated from human by orthology)
Evidence: text mining, prediction, high-throughput screens or automatic expansion of pathway diagrams; not curated as such by hand
Identifier: Q9JLZ1
Protein name: Glutaredoxin-3

Text-mined or predicted regulation:
Transcription factors without a cited paper, each regulates transcription of Glrx3: A0A8I5ZMQ8, Egr1, Ets1, Fos, Foxa1, Gata2, Gata3, Tfap2c [PAZAR, DoRothEA confidence D]; E2f4 [ARACNe-GTEx, PAZAR, DoRothEA confidence D]; Lef1 [ReMap, DoRothEA confidence D]